One subsystem of EMBL GEMs Mucilaginibacter lappiensis ATCC BAA 1855, a genome-scale metabolic model of Mucilaginibacter lappiensis ATCC BAA 1855: 92 reactions and 80 genes.
The model file names no subsystems; reactions are grouped by the subsystem or pathway that their identifiers have in BiGG, VMH, KEGG or MetaCyc, so a group may be only a fragment of its pathway.

1. 5-dehydro-D-gluconate reductase, EC 1.1.1.69
   5-Dehydro-D-gluconate + H+ + NADPH ⇌ D-Gluconate + NADP+  (cytosol)
   Genes: WP_076371849.1 or WP_076372538.1

2. Gluconokinase, EC 2.7.1.12
   ATP + D-Gluconate → 6-Phospho-D-gluconate + ADP + H+  (cytosol)
   Genes: WP_076372436.1

3. Arabinose-5-phosphate isomerase, EC 5.3.1.13
   D-Ribulose 5-phosphate ⇌ D-Arabinose 5-phosphate  (cytosol)
   Genes: WP_076369248.1

4. Alpha-amylase
   1,4-alpha-D-glucan → Maltohexaose  (cytosol)
   Genes: WP_076370032.1

5. Amylomaltase (maltohexaose), EC 2.4.1.25
   Maltose + Maltohexaose → D-Glucose + Maltoheptaose  (cytosol)
   Genes: WP_076369810.1

6. Xylose isomerase, EC 5.3.1.5
   D-Glucose ⇌ D-Fructose  (cytosol)
   Genes: WP_076370273.1

7. Hexokinase (D-fructose:ATP), EC 2.7.1.4
   ATP + D-Fructose → ADP + D-Fructose 6-phosphate + H+  (cytosol)
   Genes: WP_076378772.1

8. Mannose-6-phosphate isomerase, EC 5.3.1.8
   D-Mannose 6-phosphate ⇌ D-Fructose 6-phosphate  (cytosol)
   Genes: WP_076374234.1 or WP_076376955.1 or WP_076377905.1

9. Maltodextrin glucosidase (maltoheptaose), EC 3.2.1.20
   H2O + Maltoheptaose → D-Glucose + Maltohexaose  (cytosol)
   Genes: WP_076374050.1 or WP_076374418.1

10. Maltodextrin glucosidase (maltohexaose), EC 3.2.1.20
   H2O + Maltohexaose → D-Glucose + Maltopentaose  (cytosol)
   Genes: WP_076374050.1 or WP_076374418.1

11. Amylomaltase (maltopentaose), EC 2.4.1.25
   Maltose + Maltopentaose → D-Glucose + Maltohexaose  (cytosol)
   Genes: WP_076369810.1

12. Maltooligosyltrehalose synthase (maltohexaose)
   Maltohexaose → Maltotetraosyltrehalose  (cytosol)

13. Maltooligosyltrehalose trehalohydrolase (maltotetraosyltrehalose)
   H2O + Maltotetraosyltrehalose → Maltotetraose + Trehalose  (cytosol)
   Genes: WP_076369808.1

14. Amylomaltase (maltotetraose), EC 2.4.1.25
   Maltose + Maltotetraose → D-Glucose + Maltopentaose  (cytosol)
   Genes: WP_076369810.1

15. Maltodextrin glucosidase (maltopentaose), EC 3.2.1.74
   H2O + Maltopentaose → D-Glucose + Maltotetraose  (cytosol)
   Genes: WP_076374050.1 or WP_076374418.1

16. Maltodextrin glucosidase (maltotetraose)
   H2O + Maltotetraose → D-Glucose + Maltotriose  (cytosol)
   Genes: WP_076374050.1 or WP_076374418.1

17. Amylomaltase (maltotriose), EC 2.4.1.25
   Maltose + Maltotriose → D-Glucose + Maltotetraose  (cytosol)
   Genes: WP_076369810.1

18. Maltooligosyltrehalose synthase (maltotetraose)
   Maltotetraose → Maltosyltrehalose  (cytosol)

19. Maltooligosyltrehalose trehalohydrolase (maltosyltrehalose)
   H2O + Maltosyltrehalose → Maltose + Trehalose  (cytosol)
   Genes: WP_076369808.1

20. Maltose trehalose isomerase, EC 5.4.99.16
   Trehalose ⇌ Maltose  (cytosol)
   Genes: WP_076374418.1

21. Alpha,alpha-trehalase, EC 3.2.1.28
   H2O + Trehalose → 2 D-Glucose  (cytosol)
   Genes: WP_076373778.1 or WP_076378690.1

22. Maltodextrin glucosidase (maltotriose), EC 3.2.1.20
   H2O + Maltotriose → D-Glucose + Maltose  (cytosol)
   Genes: WP_076374050.1 or WP_076374418.1

23. Maltooligosyltrehalose synthase (maltopentaose)
   Maltopentaose → Maltotriosyltrehalose  (cytosol)

24. Maltooligosyltrehalose trehalohydrolase (maltotriosyltrehalose)
   H2O + Maltotriosyltrehalose → Maltotriose + Trehalose  (cytosol)
   Genes: WP_076369808.1

25. Maltooligosyltrehalose synthase (maltoheptaose)
   Maltoheptaose → Maltopentaosyltrehalose  (cytosol)

26. Maltooligosyltrehalose trehalohydrolase (maltopentaosyltrehalose)
   H2O + Maltopentaosyltrehalose → Maltopentaose + Trehalose  (cytosol)
   Genes: WP_076369808.1

27. N-acetylmuramate 6-phosphate hydrolase, EC 4.2.1.126
   N-acetylmuramate 6-phosphate + H2O → N-Acetyl-D-glucosamine 6-phosphate + D-Lactate  (cytosol)
   Genes: WP_076371122.1

28. N-acetylglucosamine-6-phosphate deacetylase, EC 3.5.1.25
   N-Acetyl-D-glucosamine 6-phosphate + H2O → Acetate + D-Glucosamine 6-phosphate  (cytosol)
   Genes: WP_076371543.1 or WP_084192089.1

29. Glucosamine-6-phosphate deaminase, EC 3.5.99.6
   D-Glucosamine 6-phosphate + H2O → D-Fructose 6-phosphate + Ammonium  (cytosol)
   Genes: WP_076376382.1

30. N-acetylmannosamine 6-phosphate epimerase, EC 5.1.3.9
   N-Acetyl-D-mannosamine 6-phosphate ⇌ N-Acetyl-D-glucosamine 6-phosphate  (cytosol)

31. N-Acetylneuraminate lyase, EC 4.1.3.3
   N-Acetylneuraminate → N-Acetyl-D-mannosamine + Pyruvate  (cytosol)

32. N-acetyl-D-mannosamine kinase, EC 2.7.1.60
   N-Acetyl-D-mannosamine + ATP → N-Acetyl-D-mannosamine 6-phosphate + ADP + H+  (cytosol)

33. Methylisocitrate lyase, EC 4.1.3.30
   Methylisocitrate ⇌ Pyruvate + Succinate  (cytosol)
   Genes: WP_076372677.1

34. Alcohol dehydrogenase (glycerol), EC 1.1.1.72
   D-Glyceraldehyde + H+ + NADH ⇌ Glycerol + NAD+  (cytosol)
   Genes: WP_076372882.1

35. Glycerol kinase, EC 2.7.1.30
   ATP + Glycerol → ADP + Glycerol 3-phosphate + H+  (cytosol)
   Genes: WP_076375152.1

36. Glycerol-3-phosphate dehydrogenase (NADP), EC 1.1.1.94
   Glycerol 3-phosphate + NADP+ ⇌ Dihydroxyacetone phosphate + H+ + NADPH  (cytosol)
   Genes: WP_076375906.1

37. Alkaline phosphatase, EC 3.1.3.2
   Dihydroxyacetone phosphate + H2O → Dihydroxyacetone + Phosphate  (cytosol)
   Genes: WP_076370171.1

38. Rhamnulose-1-phosphate aldolase, EC 4.1.2.19
   L-Rhamnulose 1-phosphate ⇌ Dihydroxyacetone phosphate + L-Lactaldehyde  (cytosol)
   Genes: WP_076372444.1

39. Tagatose-bisphosphate aldolase, EC 4.1.2.40
   D-Tagatose 1,6-biphosphate ⇌ Dihydroxyacetone phosphate + Glyceraldehyde 3-phosphate  (cytosol)

40. Lactaldehyde dehydrogenase, EC 1.2.1.22
   H2O + L-Lactaldehyde + NAD+ → 2 H+ + L-Lactate + NADH  (cytosol)
   Genes: WP_076377635.1

41. Aldehyde dehydrogenase (acetaldehyde, NAD), EC 1.2.1.5
   Acetaldehyde + H2O + NAD+ → Acetate + 2 H+ + NADH  (cytosol)
   Genes: WP_076370141.1 or WP_076371647.1 or WP_076376324.1 or WP_076377635.1 or WP_076378388.1

42. Aldehyde dehydrogenase (acetaldehyde, NADP), EC 1.2.1.5
   Acetaldehyde + H2O + NADP+ → Acetate + 2 H+ + NADPH  (cytosol)
   Genes: WP_076377635.1

43. Allantoate amidohydrolase, EC 3.5.3.9
   Allantoate + 2 H+ + 2 H2O → CO2 + 2 Ammonium + (-)-Ureidoglycolate  (cytosol)

44. Altronate hydrolase, EC 4.2.1.7
   D-Altronate → 2-Dehydro-3-deoxy-D-gluconate + H2O  (cytosol)
   Genes: WP_076373625.1

45. 2-dehydro-3-deoxygluconokinase, EC 2.7.1.45
   2-Dehydro-3-deoxy-D-gluconate + ATP → 2-Dehydro-3-deoxy-D-gluconate 6-phosphate + ADP + H+  (cytosol)
   Genes: WP_076370267.1

46. L-fucose isomerase, EC 5.3.1.3
   D Arabinose ⇌ D-Ribulose  (cytosol)
   Genes: WP_076371937.1

47. L-arabinose isomerase, EC 5.3.1.4
   L-Arabinose ⇌ L-Ribulose  (cytosol)
   Genes: WP_076370408.1

48. L-ribulokinase (L-ribulose), EC 2.7.1.16
   ATP + L-Ribulose → ADP + H+ + L-Ribulose 5-phosphate  (cytosol)
   Genes: WP_076370402.1

49. L-ribulose-phosphate 4-epimerase, EC 5.1.3.4
   L-Ribulose 5-phosphate ⇌ D-Xylulose 5-phosphate  (cytosol)
   Genes: WP_076370404.1

50. Arginine deiminase, EC 3.5.3.6
   L-Arginine + H2O → L-Citrulline + Ammonium  (cytosol)
   Genes: WP_076370483.1

51. 3,5-cyclic-nucleotide phosphodiesterase
   H2O + Cyclic diguanosine monophosphate → H+ + 5-Phosphoguanylyl(3->5)guanosine  (cytosol)
   Genes: WP_076371265.1 or WP_076374471.1 or WP_076374864.1 or WP_076375280.1

52. Diacetylchitobiose-6-phosphate hydrolase
   Diacetylchitobiose-6-phosphate + H2O → N-Acetyl-D-glucosamine + N-Acetyl-D-glucosamine 6-phosphate  (cytosol)

53. 2,4-dihydroxyhept-2-ene-1,7-dioic acid aldolase, EC 4.1.2.52
   2,4-Dihydroxyhept-2-enedioate → Pyruvate + Succinic semialdehyde  (cytosol)

54. D-galactose 1-phosphatase, EC 3.1.3.94
   Alpha-D-Galactose 1-phosphate + H2O → D-Galactose + Phosphate  (periplasm)
   Genes: WP_076371299.1

55. A-galactosidase (melibiose), EC 3.2.1.22
   H2O + Melibiose → D-Galactose + D-Glucose  (cytosol)
   Genes: WP_076370075.1 or WP_076374050.1 or WP_076374396.1

56. Galactokinase, EC 2.7.1.6
   ATP + D-Galactose ⇌ ADP + Alpha-D-Galactose 1-phosphate + H+  (cytosol)
   Genes: WP_076372004.1

57. UDPglucose--hexose-1-phosphate uridylyltransferase, EC 2.7.7.12
   Alpha-D-Galactose 1-phosphate + UDPglucose ⇌ D-Glucose 1-phosphate + UDPgalactose  (cytosol)
   Genes: WP_076373405.1

58. Phosphoglucomutase, EC 5.4.2.5
   D-Glucose 1-phosphate ⇌ D-Glucose 6-phosphate  (cytosol)
   Genes: WP_076374176.1 or WP_076374852.1 or WP_076377603.1

59. UDPglucose 4-epimerase, EC 5.1.3.2
   UDPglucose ⇌ UDPgalactose  (cytosol)
   Genes: WP_076371813.1 or WP_076373433.1 or WP_076376670.1

60. Glucuronate isomerase (D-glucuronate), EC 5.3.1.12
   D-Glucuronate ⇌ D-Fructuronate  (cytosol)
   Genes: WP_076370269.1

61. Mannonate oxidoreductase, EC 1.1.1.57
   D-Mannonate + NAD+ ⇌ D-Fructuronate + H+ + NADH  (cytosol)

62. Glucuronate isomerase (D-galacturonate), EC 5.3.1.12
   D-Galacturonate ⇌ D-Tagaturonate  (cytosol)
   Genes: WP_076370269.1

63. Tagaturonate reductase, EC 1.1.1.58
   D-Altronate + NAD+ ⇌ H+ + NADH + D-Tagaturonate  (cytosol)
   Genes: WP_076375160.1

64. Hexokinase (D-mannose:ATP), EC 2.7.1.7
   ATP + D-Mannose → ADP + H+ + D-Mannose 6-phosphate  (cytosol)

65. Phosphomannomutase, EC 5.4.2.8
   D-Mannose 1-phosphate ⇌ D-Mannose 6-phosphate  (cytosol)
   Genes: WP_076373069.1 or WP_076374786.1 or WP_076376953.1

66. Hydroxypyruvate isomerase, EC 5.3.1.22
   Hydroxypyruvate ⇌ 2-Hydroxy-3-oxopropanoate  (cytosol)
   Genes: WP_076371970.1

67. Tartronate semialdehyde reductase, EC 1.1.1.60
   2-Hydroxy-3-oxopropanoate + H+ + NADH ⇌ (R)-Glycerate + NAD+  (cytosol)
   Genes: WP_076375824.1

68. Hydroxypyruvate reductase (NADH), EC 1.1.1.81
   H+ + Hydroxypyruvate + NADH → (R)-Glycerate + NAD+  (cytosol)
   Genes: WP_076373876.1 or WP_076378921.1

69. Ketoinositol reductase
   Myo-Inositol + NADP+ ⇌ H+ + NADPH + 2-Inosose  (cytosol)
   Genes: WP_076371639.1 or WP_076378373.1

70. B-galactosidase, EC 3.2.1.23
   H2O + Lactose → D-Galactose + D-Glucose  (cytosol)
   Genes: WP_076377295.1 or WP_076378665.1 or WP_084192202.1 or WP_084192341.1 or WP_084192346.1

71. B-galactosidase, EC 3.2.1.23
   H2O + Lactose → D-Galactose + D-Glucose  (periplasm)
   Genes: WP_076378317.1 or WP_084192202.1

72. Lyxose isomerase, EC 5.3.1.-
   L-Lyxose → L-Xylulose  (cytosol)

73. L-xylulokinase, EC 2.7.1.53
   ATP + L-Xylulose → ADP + H+ + L-Xylulose 5-phosphate  (cytosol)
   Genes: WP_076370402.1

74. L-xylulose 5-phosphate 3-epimerase, EC 5.1.3.22
   L-Xylulose 5-phosphate → L-Ribulose 5-phosphate  (cytosol)
   Genes: WP_076370404.1

75. D-mannonate hydrolyase, EC 4.2.1.8
   D-Mannonate → 2-Dehydro-3-deoxy-D-gluconate + H2O  (cytosol)
   Genes: WP_076370271.1

76. Phosphofructokinase, EC 2.7.1.56
   ATP + D-Tagatose 6-phosphate → ADP + H+ + D-Tagatose 1,6-biphosphate  (cytosol)
   Genes: WP_076376636.1

77. Propanediol dehydratase, EC 4.2.1.28
   (S)-Propane-1,2-diol → H2O + Propanal  (cytosol)

78. Aldehyde dehydrogenase (propanal, NADP)
   H2O + NADP+ + Propanal → 2 H+ + NADPH + Propionate (n-C3:0)  (cytosol)
   Genes: WP_076377635.1

79. Acetate-CoA ligase (ADP-forming), EC 6.2.1.13
   ATP + CoA + Propionate (n-C3:0) → ADP + Phosphate + Propanoyl-CoA  (cytosol)
   Genes: WP_076376002.1

80. 2-methylcitrate synthase, EC 2.3.3.5
   H2O + Oxaloacetate + Propanoyl-CoA → 2-Methylcitrate + CoA + H+  (cytosol)
   Genes: WP_076372679.1

81. 2-methylcitrate dehydratase, EC 4.2.1.79
   2-Methylcitrate → Cis-2-Methylaconitate + H2O  (cytosol)
   Genes: WP_076372681.1

82. 2-methylisocitrate dehydratase, EC 4.2.1.99
   Cis-2-Methylaconitate + H2O ⇌ Methylisocitrate  (cytosol)

83. Phosphate acetyltransferase, EC 2.3.1.8
   Phosphate + Propanoyl-CoA → CoA + Propanoyl phosphate  (cytosol)

84. Propionate kinase, EC 2.7.2.15
   ADP + Propanoyl phosphate ⇌ ATP + Propionate (n-C3:0)  (cytosol)
   Genes: WP_076378928.1

85. Ribokinase, EC 2.7.1.15
   ATP + D-Ribose → ADP + H+ + Alpha-D-Ribose 5-phosphate  (cytosol)
   Genes: WP_076371675.1

86. L-rhamnose isomerase, EC 5.3.1.14
   L-Rhamnose ⇌ L-Rhamnulose  (cytosol)
   Genes: WP_076372442.1

87. Rhamnulokinase, EC 2.7.1.5
   ATP + L-Rhamnulose → ADP + H+ + L-Rhamnulose 1-phosphate  (cytosol)
   Genes: WP_076372444.1

88. Sucrose hydrolyzing enzyme, EC 3.2.1.48
   H2O + Sucrose → D-Fructose + D-Glucose  (cytosol)
   Genes: WP_076374418.1

89. Trehalose-6-phosphate hydrolase, EC 3.2.1.93
   H2O + Alpha,alpha'-Trehalose 6-phosphate → D-Glucose 6-phosphate + D-Glucose  (cytosol)
   Genes: WP_076374051.1 or WP_076374418.1

90. Alpha,alpha-trehalase (periplasm), EC 3.2.1.28
   H2O + Trehalose → 2 D-Glucose  (periplasm)
   Genes: WP_076373778.1

91. Xylose isomerase, EC 5.3.1.5
   D-Xylose ⇌ D-Xylulose  (cytosol)
   Genes: WP_076370273.1

92. Xylulokinase, EC 2.7.1.17
   ATP + D-Xylulose → ADP + H+ + D-Xylulose 5-phosphate  (cytosol)
   Genes: WP_076370275.1 or WP_076370402.1

Subsystem: Alternate Carbon Metabolism